One subsystem of AGORA2 Risungbinella massiliensis GD1, a genome-scale metabolic model of Risungbinella massiliensis GD1, version 2.01: 9 reactions and 8 genes.

reaction | equation | compartment | EC | gene rule | PMID
3,4-Dihydroxy-2-butanone-4-phosphate synthase | D-ribulose 5-phosphate(2-) -> 3,4-dihydroxy-2-butanone 4-phosphate + Formate + H+ | cytosol | 4.1.99.12 | VJ09_RS14315 and VJ09_RS14315 | -
riboflavin synthase | 4-(1-D-Ribitylamino)-5-aminouracil + 3,4-dihydroxy-2-butanone 4-phosphate -> 6,7-Dimethyl-8-(1-D-ribityl)lumazine + 2 H2O + phosphate | cytosol | 2.5.1.9 | VJ09_RS14320 | -
riboflavin synthase | 2 6,7-Dimethyl-8-(1-D-ribityl)lumazine -> 4-(1-D-Ribitylamino)-5-aminouracil + Riboflavin | cytosol | 2.5.1.9 | VJ09_RS14310 | -
Riboflavin Kinase | ATP + Riboflavin -> ADP + FMN + H+ | cytosol | 2.7.1.26 | VJ09_RS16545 and VJ09_RS16545 | -
FMN Adenylyltransferase | ATP + FMN + H+ -> FAD + Diphosphate | cytosol | 2.7.7.2 | VJ09_RS16545 and VJ09_RS16545 | -
GTP cyclohydrolase II | GTP + 3 H2O -> 2,5-Diamino-6-hydroxy-4-(5-phosphoribosylamino)-pyrimidine + Formate + 2 H+ + Diphosphate | cytosol | 3.5.4.25 | VJ09_RS14315 | -
diaminohydroxyphosphoribosylaminopyrimidine deaminase | 2,5-Diamino-6-hydroxy-4-(5-phosphoribosylamino)-pyrimidine + H2O + H+ -> 5-Amino-6-(5-phosphoribosylamino)uracil + Ammonium | cytosol | 3.5.4.26 | (VJ09_RS07645 or VJ09_RS14305 or VJ09_RS16090) and (VJ09_RS14305 or VJ09_RS16090 or VJ09_RS07645) | -
5-amino-6-(5-phosphoribosylamino)uracil reductase | 5-Amino-6-(5-phosphoribosylamino)uracil + H+ + NADPH -> 5-Amino-6-(5-phosphoribitylamino)uracil + NADP+ | cytosol | 1.1.1.193 | VJ09_RS07645 or VJ09_RS14305 or VJ09_RS16090 | -
GTP diphosphokinase | ATP + GTP -> AMP + Guanosine 3-diphosphate 5-triphosphate + H+ | cytosol | 2.7.6.5 | VJ09_RS13890 | -

Subsystem: Vitamin B2 metabolism